Protoporphyrin-IX biosynthesis in Monascus purpureus

Class: Porphyrin-containing compound metabolism. Proteins placed by automatic annotation (unreviewed entries).

Sub-pathway: 5-aminolevulinate from glycine
Step 1 of 1: 5-aminolevulinate synthase (EC 2.3.1.37). Genes: HEM1_2 (MPDQ_005057, A0A507QZ72), MPDQ_002243 (A0A507QZV9), HEM1_1 (MPDQ_002244, A0A507R353)
  succinyl-CoA + glycine + H(+) = 5-aminolevulinate + CO2 + CoA [RHEA:12921]

Sub-pathway: coproporphyrinogen-III from 5-aminolevulinate
Step 1 of 4: porphobilinogen synthase (EC 4.2.1.24). Genes: ALAD (F6KSK3), HEM2 (MPDQ_004688, A0A507QL39), MPDQ_002246 (A0A507R4X4)
  2 5-aminolevulinate = porphobilinogen + 2 H2O + H(+) [RHEA:24064]
Step 2 of 4: hydroxymethylbilane synthase (EC 2.5.1.61). Genes: HEM3_1 (MPDQ_000071, A0A507R3Q2), HEM3_2 (MPDQ_002241, A0A507R461)
  4 porphobilinogen + H2O = hydroxymethylbilane + 4 NH4(+) [RHEA:13185]
Step 4 of 4: uroporphyrinogen decarboxylase (EC 4.1.1.37). Genes: HEM12 (MPDQ_003118, A0A507R496)
  uroporphyrinogen III + 4 H(+) = coproporphyrinogen III + 4 CO2 [RHEA:19865]
  uroporphyrinogen I + 4 H(+) = coproporphyrinogen I + 4 CO2 [RHEA:31239]

Sub-pathway: protoporphyrin-IX from protoporphyrinogen-IX
Step 1 of 1: protoporphyrinogen oxidase (EC 1.3.3.4). Genes: HEM14 (MPDQ_002600, A0A507QK76)
  protoporphyrinogen IX + 3 O2 = protoporphyrin IX + 3 H2O2 [RHEA:25576]

Not placed at a step:
Other members. Genes: HEM13 (MPDQ_003151, A0A507QJH5), MPDQ_004932 (A0A507QKH7), MPDQ_000900 (A0A507R124)
